alpha-Linolenic acid metabolism in Prevotella lascolaii (metagenomic species pangenome msp_0260)
Subsystem of Gut microbiome atlas model msp_0260, a genome-scale metabolic model of Prevotella lascolaii (metagenomic species pangenome msp_0260). It holds 3 reactions.
The model file names no subsystems; reactions are grouped by the subsystem or pathway that their identifiers have in BiGG, VMH, KEGG or MetaCyc, so a group may be only a fragment of its pathway.

1. rxn07680, EC 1.1.1.35, 1.1.1.211
   NADH + H+ + 3-Oxo-OPC8-CoA => NAD + 3-Hydroxy-OPC8-CoA  (cytosol)

2. rxn07684, EC 1.1.1.35, 1.1.1.211
   NADH + H+ + 3-Oxo-OPC6-CoA => NAD + 3-Hydroxy-OPC6-CoA  (cytosol)

3. rxn07688, EC 1.1.1.35, 1.1.1.211
   NADH + H+ + 3-Oxo-OPC4-CoA => NAD + 3-Hydroxy-OPC4-CoA  (cytosol)